Organism: candidate division MSBL1 archaeon SCGC-AAA259D18. Proteins placed by automatic annotation (unreviewed entries).

Member: 2-phospho-L-lactate guanylyltransferase (EC 2.7.7.68). Genes: cofC (AKJ63_01840, A0A133UAE9)
  (2S)-2-phospholactate + GTP + H(+) = (2S)-lactyl-2-diphospho-5'-guanosine + diphosphate [RHEA:63424]
Other members. Genes: AKJ63_00585 (A0A133UCD7)

Pathway: coenzyme F420 biosynthesis (cofactor biosynthesis) in candidate division MSBL1 archaeon SCGC-AAA259D18.
